MapMan bin: Cellular respiration > oxidative phosphorylation > ATP synthase complex > assembly > chaperone (ATP11)
Species: Utricularia gibba
Database: MapMan bin assignment (PLAZA 5.0)
Identifier: 2.4.6.3.2
Parent bin: Cellular respiration > oxidative phosphorylation > ATP synthase complex > assembly

Genes assigned to this bin (1):
- unitig_60.g25415
